Chorismate biosynthesis in Synechococcus lacustris str. Tous

Class: Metabolic intermediate biosynthesis. Proteins placed by automatic annotation (unreviewed entries).

Sub-pathway: chorismate from D-erythrose 4-phosphate and phosphoenolpyruvate
Step 1 of 7: 3-deoxy-7-phosphoheptulonate synthase (EC 2.5.1.54). Genes: C7K08_09825 (A0A2P7ECY9)
  D-erythrose 4-phosphate + phosphoenolpyruvate + H2O = 7-phospho-2-dehydro-3-deoxy-D-arabino-heptonate + phosphate [RHEA:14717]
Step 2 of 7: 3-dehydroquinate synthase (EC 4.2.3.4). Genes: aroB (C7K08_02130, A0A2P7EHH2)
  7-phospho-2-dehydro-3-deoxy-D-arabino-heptonate = 3-dehydroquinate + phosphate [RHEA:21968]
Step 3 of 7: 3-dehydroquinate dehydratase (EC 4.2.1.10). Genes: aroQ (C7K08_06270, A0A2P7EET4)
  3-dehydroquinate = 3-dehydroshikimate + H2O [RHEA:21096]
Step 4 of 7: shikimate dehydrogenase (NADP(+)) (EC 1.1.1.25). Genes: aroE (C7K08_06910, A0A2P7EEH9)
  shikimate + NADP(+) = 3-dehydroshikimate + NADPH + H(+) [RHEA:17737]
Step 5 of 7: shikimate kinase (EC 2.7.1.71). Genes: aroK (C7K08_09175, A0A2P7EDA2)
  shikimate + ATP = 3-phosphoshikimate + ADP + H(+) [RHEA:13121]
Step 6 of 7: 3-phosphoshikimate 1-carboxyvinyltransferase (EC 2.5.1.19). Genes: aroA (C7K08_08510, A0A2P7EDR7)
  3-phosphoshikimate + phosphoenolpyruvate = 5-O-(1-carboxyvinyl)-3-phosphoshikimate + phosphate [RHEA:21256]
Step 7 of 7: chorismate synthase (EC 4.2.3.5). Genes: aroC (C7K08_00090, A0A2P7EHY9)
  5-O-(1-carboxyvinyl)-3-phosphoshikimate = chorismate + phosphate [RHEA:21020]
